Organism: Monodon monoceros. Proteins placed by automatic annotation (unreviewed entries).

Sub-pathway: AMP from 3',5'-cyclic AMP
Step 1 of 1: 3',5'-cyclic-AMP phosphodiesterase (EC 3.1.4.53). Genes: PDE4A (A0A8C6AGC7), PDE4D (A0A8C6AN40), PDE8B (A0A8C6B4H8), PDE4C (A0A8C6B561), PDE4B (A0A8C6CAI2)
  3',5'-cyclic AMP + H2O = AMP + H(+) [RHEA:25277]

Not placed at a step:
Other members. Genes: PDE8A (A0A8C6F4L0)

Pathway: 3',5'-cyclic AMP degradation (purine metabolism) in Monodon monoceros.
